Organism: Oropetium thomaeum
Source: MapMan bin assignment (PLAZA 5.0)

4-epimerase (3):
Ot_Chr6_g01705 Ot_Chr7_g22512 Ot_Chr9_g23283

Salvage (2):
Ot_Chr2_g16298, Ot_Chr1_g14336

Mutase (4):
Ot_Chr4_g24601, Ot_Chr7_gn37974, Ot_Chr3_g12599, Ot_Chr6_g01954

MapMan bin: Carbohydrate metabolism > nucleotide sugar biosynthesis > UDP-L-arabinose biosynthesis
Identifier: 3.13.7
Parent bin: Carbohydrate metabolism > nucleotide sugar biosynthesis
Child terms with annotated genes: Carbohydrate metabolism > nucleotide sugar biosynthesis > UDP-L-arabinose biosynthesis > UDP-D-xylose 4-epimerase (3); Carbohydrate metabolism > nucleotide sugar biosynthesis > UDP-L-arabinose biosynthesis > salvage biosynthesis (2); Carbohydrate metabolism > nucleotide sugar biosynthesis > UDP-L-arabinose biosynthesis > UDP-L-arabinose mutase (4)
